Histidine metabolism - Gorilla gorilla gorilla (western lowland gorilla)
KEGG pathway ggo00340
Organism: Gorilla gorilla gorilla (western lowland gorilla) (Eukaryotes > Animals > Mammals > Primates)
Genes are placed on KEGG's reference pathway by orthology. The organism may not use every step.
Class: Metabolism > Amino acid metabolism

[Histidine degradation, histidine => N-formiminoglutamate => glutamate (module M00045, complete in this genome)]
Step 1: L-Histidine => Urocanate. L-Histidine <=> Urocanate + Ammonia (R01168, EC 4.3.1.3). Catalysed by histidine ammonia-lyase: HAL (101125274).
Step 2: Urocanate => 4-Imidazolone-5-propanoate. 4-Imidazolone-5-propanoate <=> Urocanate + H2O (R02914, EC 4.2.1.49). Catalysed by urocanate hydratase: UROC1 (101138911).
Step 3: 4-Imidazolone-5-propanoate => N-Formimino-L-glutamate. 4-Imidazolone-5-propanoate + H2O <=> N-Formimino-L-glutamate (R02288, EC 3.5.2.7). Catalysed by imidazolonepropionase: AMDHD1 (101127083).
Step 4: N-Formimino-L-glutamate => N-Formyl-L-glutamate. Reaction R02286. No gene is listed for this step.
Step 5: N-Formyl-L-glutamate => L-Glutamate. Reaction R00525. No gene is listed for this step.
  Alternative to steps 4-5: N-Formimino-L-glutamate <=> L-Glutamate. 5-Formiminotetrahydrofolate + L-Glutamate <=> Tetrahydrofolate + N-Formimino-L-glutamate (R02287, EC 2.1.2.5). Catalysed by glutamate formiminotransferase / formiminotetrahydrofolate cyclodeaminase: FTCD (101130780).

[Further reactions]
  N(pi)-Methyl-L-histidine => beta-Alanyl-N(pi)-methyl-L-histidine. ATP + N(pi)-Methyl-L-histidine + beta-Alanine <=> ADP + Orthophosphate + beta-Alanyl-N(pi)-methyl-L-histidine (R03286, EC 6.3.2.11). Catalysed by carnosine synthase: CARNS1 (101133589).
  beta-Alanyl-N(pi)-methyl-L-histidine => N(pi)-Methyl-L-histidine. beta-Alanyl-N(pi)-methyl-L-histidine + H2O <=> beta-Alanine + N(pi)-Methyl-L-histidine (R03288, EC 3.4.13.20). Catalysed by beta-Ala-His dipeptidase: CNDP1 (101127378).
  Imidazole-4-acetaldehyde => Imidazole-4-acetate. Imidazole-4-acetaldehyde + NAD+ + H2O <=> Imidazole-4-acetate + NADH + H+ (R04065, EC 1.2.1.3). Catalysed by aldehyde dehydrogenase (NAD+): ALDH3A2 (101130617), ALDH1B1 (101138620), ALDH2 (101150906), ALDH1B1 (115935819); aldehyde dehydrogenase family 9 member A1: ALDH9A1 (101154127); aldehyde dehydrogenase family 7 member A1: ALDH7A1 (101148545).
  N-Formyl-L-aspartate => L-Aspartate. N-Formyl-L-aspartate + H2O <=> Formate + L-Aspartate (R00526, EC 3.5.1.15). Catalysed by aspartoacylase: ASPA (101146270).
  L-Histidine => Carnosine. ATP + L-Histidine + beta-Alanine <=> ADP + Orthophosphate + Carnosine (R01164, EC 6.3.2.11). Catalysed by carnosine synthase: CARNS1.
  Carnosine => L-Histidine. Carnosine + H2O <=> beta-Alanine + L-Histidine (R01166, EC 3.4.13.18, 3.4.13.20). Catalysed by beta-Ala-His dipeptidase: CNDP1; cytosolic nonspecific dipeptidase: CNDP2 (101126755).
  L-Histidine => Histamine. L-Histidine <=> Histamine + CO2 (R01167, EC 4.1.1.22). Catalysed by histidine decarboxylase: HDC (101133251).
  Histamine => Imidazole-4-acetaldehyde. Histamine + Oxygen + H2O <=> Imidazole-4-acetaldehyde + Ammonia + Hydrogen peroxide (R02150, EC 1.4.3.22). Catalysed by diamine oxidase: AOC1 (101145709).
  Histamine => N-Methylhistamine. S-Adenosyl-L-methionine + Histamine <=> S-Adenosyl-L-homocysteine + N-Methylhistamine (R02155, EC 2.1.1.8). Catalysed by histamine N-methyltransferase: HNMT (101141216).
  N-Methylhistamine => Methylimidazole acetaldehyde. N-Methylhistamine + H2O + Oxygen <=> Methylimidazole acetaldehyde + Ammonia + Hydrogen peroxide (R04674, EC 1.4.3.22, 1.4.3.4). Catalysed by monoamine oxidase: MAOA (101141308), MAOB (101141911); diamine oxidase: AOC1.
  Methylimidazole acetaldehyde => Methylimidazoleacetic acid. Methylimidazole acetaldehyde + NAD+ + H2O <=> Methylimidazoleacetic acid + NADH + H+ (R04996, EC 1.2.1.5). Catalysed by aldehyde dehydrogenase (NAD(P)+): ALDH3A1 (101131216), ALDH3B1 (101147407), ALDH3B2 (101144902).
  Carnosine => beta-Alanyl-N(pi)-methyl-L-histidine. S-Adenosyl-L-methionine + Carnosine <=> S-Adenosyl-L-homocysteine + beta-Alanyl-N(pi)-methyl-L-histidine (R02144, EC 2.1.1.22). Catalysed by carnosine N-methyltransferase: CARNMT1 (101138623).

[Modules complete in this genome]
  Histidine degradation, histidine => N-formiminoglutamate => glutamate (M00045)
